Organism: Spirodela polyrhiza
Source: MapMan bin assignment (PLAZA 5.0)

Genes assigned to this bin (2):
- Spipo0G0127900
- Spipo29G0016600

MapMan bin: Lipid metabolism > fatty acid biosynthesis > acetyl-CoA carboxylation > polymeric acetyl-CoA carboxylase complex > BC-BCCP-BADC subcomplex > regulatory subunit (BADC)
Identifier: 5.1.3.2.3.3
Parent bin: Lipid metabolism > fatty acid biosynthesis > acetyl-CoA carboxylation > polymeric acetyl-CoA carboxylase complex > BC-BCCP-BADC subcomplex
